Pathway: Virion - Hepatitis viruses - Pyrenophora teres
KEGG pathway pte03272
Organism: Pyrenophora teres (Eukaryotes > Fungi > Ascomycetes > Dothideomycetes)
Projected from a reference pathway through KEGG orthologs, so not all of it need apply to this organism.
Class: Genetic Information Processing > Information processing in viruses

Genes:
- PTT_13662: hypothetical protein [K12183]
- PTT_04366: hypothetical protein [K12194]
- PTT_16168: hypothetical protein [K12196]
- PTT_13672: hypothetical protein [K12197]
- PTT_18270: hypothetical protein [K12200]
- PTT_19368: hypothetical protein [K15053]
- PTT_15309: vacuolar protein sorting-associated protein IST1 [K19476]
